Creatine biosynthesis in Muntiacus reevesi

Class: Amine and polyamine biosynthesis. Proteins placed by automatic annotation (unreviewed entries).

Sub-pathway: creatine from L-arginine and glycine
Step 1 of 2: glycine amidinotransferase (EC 2.1.4.1). Genes: FD755_013831 (A0A5N3XND9)
  L-arginine + glycine = guanidinoacetate + L-ornithine [RHEA:13201]
  4-aminobutanoate + L-arginine = 4-guanidinobutanoate + L-ornithine [RHEA:75939]
  beta-alanine + L-arginine = 3-guanidinopropanoate + L-ornithine [RHEA:75943]
  taurine + L-arginine = taurocyamine + L-ornithine [RHEA:75947]
Step 2 of 2: guanidinoacetate N-methyltransferase (EC 2.1.1.2). Genes: FD755_002505 (A0A5J5N7J8)
  guanidinoacetate + S-adenosyl-L-methionine = creatine + S-adenosyl-L-homocysteine + H(+) [RHEA:10656]
